A KEGG organism pathway
Organism: Candidatus Melainabacteria bacterium MEL.A1 (Prokaryotes > Bacteria > Melainabacteria > unclassified Melainabacteria)
Derived from the reference map by orthology, which does not show that the pathway is active here.

Genes
* BHV42_06700: hypothetical protein [K02851; EC 2.7.8.33, 2.7.8.35]
* BHV42_06810: serine O-acetyltransferase [K00640; EC 2.3.1.30]

This pathway is Exopolysaccharide biosynthesis - Candidatus Melainabacteria bacterium MEL.A1.
KEGG pathway mbf00543
Class: Metabolism > Glycan biosynthesis and metabolism
